1-deoxy-D-xylulose 5-phosphate biosynthesis in Neptunomonas marina

Class: Metabolic intermediate biosynthesis. Proteins placed by automatic annotation (unreviewed entries).

Sub-pathway: 1-deoxy-D-xylulose 5-phosphate from D-glyceraldehyde 3-phosphate and pyruvate
Step 1 of 1: 1-deoxy-D-xylulose-5-phosphate synthase (EC 2.2.1.7). Genes: dxs (EOE65_12815, A0A437Q611)
  D-glyceraldehyde 3-phosphate + pyruvate + H(+) = 1-deoxy-D-xylulose 5-phosphate + CO2 [RHEA:12605]
